Organism: Olea europaea
Source: MapMan bin assignment (PLAZA 5.0)

Genes assigned to this bin (4):
Oeu037857.1 Oeu055033.2 Oeu038552.2 Oeu039333.1

MapMan bin: RNA biosynthesis > transcriptional regulation > transcriptional co-activator (P15)
Identifier: 15.5.53
Parent bin: RNA biosynthesis > transcriptional regulation
